5-phospho-alpha-D-ribose 1-diphosphate biosynthesis in Leptospirillum ferrodiazotrophum

Class: Metabolic intermediate biosynthesis. Proteins placed by automatic annotation (unreviewed entries).

Sub-pathway: 5-phospho-alpha-D-ribose 1-diphosphate from D-ribose 5-phosphate (route I)
Step 1 of 1: ribose-phosphate diphosphokinase (EC 2.7.6.1). Genes: prs (UBAL3_92050168, C6HX86)
  D-ribose 5-phosphate + ATP = 5-phospho-alpha-D-ribose 1-diphosphate + AMP + H(+) [RHEA:15609]
